CTP biosynthesis via de novo pathway in Marinospirillum celere

Class: Pyrimidine metabolism. Proteins placed by automatic annotation (unreviewed entries).

Sub-pathway: UDP from UMP (UMPK route)
Step 1 of 1: UMP kinase (EC 2.7.4.22). Genes: pyrH (SAMN05660443_2439, A0A1I1IQJ3)
  UMP + ATP = UDP + ADP [RHEA:24400]

Sub-pathway: CTP from UDP
Step 2 of 2: CTP synthase (glutamine hydrolyzing) (EC 6.3.4.2). Genes: pyrG (SAMN05660443_2385, A0A1I1ILB5)
  UTP + L-glutamine + ATP + H2O = CTP + L-glutamate + ADP + phosphate + 2 H(+) [RHEA:26426]
  L-glutamine + H2O = L-glutamate + NH4(+) [RHEA:15889]
  UTP + NH4(+) + ATP = CTP + ADP + phosphate + 2 H(+) [RHEA:16597]
